Organism: Vanilla planifolia
Source: MapMan bin assignment (PLAZA 5.0)

Genes assigned to this bin (3):
- HPP92_011511
- HPP92_011563
- HPP92_011520

MapMan bin: Protein translocation > chloroplast > inner envelope TIC translocation system > TIC-20 complex > component Tic100
Identifier: 23.1.3.1.3
Parent bin: Protein translocation > chloroplast > inner envelope TIC translocation system > TIC-20 complex
